# Mycolic acid biosynthesis - Comamonas flocculans
KEGG pathway cof00074
Organism: Comamonas flocculans (Prokaryotes > Bacteria > Betaproteobacteria > Comamonas)
The steps and any description are KEGG's general ones. This genome's genes are matched to them by orthology.
Class: Metabolism > Lipid metabolism

Mycolic acids are alpha-alkyl, beta-hydroxy long-chain fatty acids, which are essential components of the cell walls of mycobacteria and related bacteria such as Nocardia and Rhodococcus. The structures of mycolic acids are composed of a meromycolic chain and an alpha-branch. Functional groups and carbon chain lengths vary depending on the genus, species and strain levels of bacteria. Corynebacteria also synthesize mycolic acids, called corynomycolic acids, which are shorter and less modified than mycobacterial mycolic acids. In mycobacteria, the biosynthetic pathway starts with de novo synthesis and elongation of fatty acids by FAS I and FAS II, respectively. FAS II products undergo further elongation, desaturation and modification to produce meromycolic acids, while carboxylation of very-long-chain acyl-CoA further elongated by FAS I yields carboxyacyl-CoA (alpha-branch). Mycolic beta-ketoester formed by condensation of the activated meromycolic chain and the carboxylated acyl chain, upon reduction, leads to the mature mycolate, TMM (trehalose monomycolate). Mycolyltransferase (Ag85) then catalyzes the transfer of a mycolate from TMM to the cell wall arabinogalactan and to other TMMs to form mAGP and TDM (trehalose dimycolate), respectively.

Reactions:
- Acetyl-CoA => Malonyl-CoA. ATP + Acetyl-CoA + HCO3- <=> ADP + Orthophosphate + Malonyl-CoA (R00742, EC 6.4.1.2). Catalysed by acetyl-CoA/propionyl-CoA/long-chain acyl-CoA carboxylase, biotin carboxylase, biotin carboxyl carrier protein: FOZ74_07140.
- Malonyl-CoA + Acyl-carrier protein => Malonyl-[acyl-carrier protein]. Malonyl-CoA + Acyl-carrier protein <=> CoA + Malonyl-[acyl-carrier protein] (R01626, EC 2.3.1.39). Catalysed by [acyl-carrier-protein] S-malonyltransferase: fabD (FOZ74_03565).
- Very-long-chain acyl-CoA => Very-long-chain alpha-carboxyacyl-CoA. ATP + Very-long-chain acyl-CoA + HCO3- <=> ADP + Orthophosphate + Very-long-chain alpha-carboxyacyl-CoA (R13256, EC 6.4.1.-). Catalysed by acetyl-CoA/propionyl-CoA/long-chain acyl-CoA carboxylase, biotin carboxylase, biotin carboxyl carrier protein: FOZ74_07140.
- Apo-[acyl-carrier protein] => Acyl-carrier protein. CoA + Apo-[acyl-carrier protein] <=> Adenosine 3',5'-bisphosphate + Acyl-carrier protein (R01625, EC 2.7.8.7). Catalysed by holo-[acyl-carrier protein] synthase: FOZ74_03485.

Other genes on the map:
- acpP (FOZ74_03555): acyl carrier protein [K02078]
